Butanoate metabolism in Arenibacter algicola SMS7
Subsystem of EMBL GEMs Arenibacter algicola SMS7, a genome-scale metabolic model of Arenibacter algicola SMS7. It holds 3 reactions and 3 genes.
The model file names no subsystems; reactions are grouped by the subsystem or pathway that their identifiers have in BiGG, VMH, KEGG or MetaCyc, so a group may be only a fragment of its pathway.

1. Acetoin dehydrogenase, EC 1.1.1.303
   NAD+ + R Acetoin -> H+ + NADH + Diacetyl  (cytosol)
   Genes: WP_093978102.1

2. Acetoin dehydrogenase
   NADP+ + R Acetoin -> H+ + NADPH + Diacetyl  (cytosol)
   Genes: WP_093978102.1

3. HCO3 equilibration reaction, EC 4.2.1.1
   CO2 + H2O <-> H+ + Bicarbonate  (cytosol)
   Genes: WP_031445768.1 or WP_093977506.1 (can also be spontaneous)